Lipid metabolism > fatty acid biosynthesis > plastidial fatty acid synthase (ptFAS) system > termination of fatty acid chains > oleoyl-ACP thioesterase (FATA)
Physcomitrium patens, MapMan bin assignment (PLAZA 5.0)

Identifier: 5.1.4.7.1
Parent bin: Lipid metabolism > fatty acid biosynthesis > plastidial fatty acid synthase (ptFAS) system > termination of fatty acid chains

Genes assigned to this bin (2):
- LOC112293081 (oleoyl-acyl carrier protein thioesterase 1, chloroplastic)
- LOC112277618 (oleoyl-acyl carrier protein thioesterase 2, chloroplastic)
